Organism: Spirodela polyrhiza
Source: MapMan bin assignment (PLAZA 5.0)

Genes assigned to this bin (1):
- Spipo18G0023200

MapMan bin: Coenzyme metabolism > phylloquinone biosynthesis > 1,4-dihydroxy-2-naphthoyl-CoA synthase (MenB/DHNS)
Identifier: 7.14.5
Parent bin: Coenzyme metabolism > phylloquinone biosynthesis
